AMP biosynthesis via salvage pathway in Pseudidiomarina piscicola

Class: Purine metabolism. Proteins placed by automatic annotation (unreviewed entries).

Sub-pathway: AMP from ADP
Step 1 of 1: adenylate kinase (EC 2.7.4.3). Genes: adk (PSI9734_00254, A0A6S6WJB3)
  AMP + ATP = 2 ADP [RHEA:12973]

Sub-pathway: AMP from adenine
Step 1 of 1: adenine phosphoribosyltransferase (EC 2.4.2.7). Genes: apt_1 (PSI9734_00249, A0A776AJC3)
  AMP + diphosphate = 5-phospho-alpha-D-ribose 1-diphosphate + adenine [RHEA:16609]
